Redox homeostasis > ascorbate-based redox regulation > ascorbate metabolism > L-gulose and D-gluconorate biosynthesis pathways
Amborella trichopoda, MapMan bin assignment (PLAZA 5.0)

Identifier: 10.5.6.2
Parent bin: Redox homeostasis > ascorbate-based redox regulation > ascorbate metabolism
Child terms with annotated genes: Redox homeostasis > ascorbate-based redox regulation > ascorbate metabolism > L-gulose and D-gluconorate biosynthesis pathways > L-gulono-1,4-lactone oxidase (GULLO) (4)

Redox homeostasis > ascorbate-based redox regulation > ascorbate metabolism > L-gulose and D-gluconorate biosynthesis pathways > L-gulono-1,4-lactone oxidase (GULLO) (4):
- ATR0315G025
- ATR0796G122
- ATR0579G023
- ATR0796G110
